CTP biosynthesis via salvage pathway in Paenibacillus amylolyticus

Class: Pyrimidine metabolism. Proteins placed by automatic annotation (unreviewed entries).

Sub-pathway: CTP from cytidine
Step 1 of 3: uridine/cytidine kinase (EC 2.7.1.48). Genes: udk (EC604_22210, A0A5M9WYT0)
  uridine + ATP = UMP + ADP + H(+) [RHEA:16825]
  cytidine + ATP = CMP + ADP + H(+) [RHEA:24674]
